Pantothenate and CoA biosynthesis in Drosophila sechellia
Subsystem of Path2Models BMID000000140792, a genome-scale metabolic model of Drosophila sechellia. It holds 15 reactions and 11 genes.
The model assigns no subsystems; reactions are grouped by the KEGG pathway of their KEGG reaction, so a group may be only a fragment of its pathway. Arrows are two-way because the pipeline did not curate directions.

1. 5,6-Dihydrouracil:NADP+ oxidoreductase (MNXR1810_i), EC 1.3.1.1, 1.3.1.2
   H(+) + uracil + NADPH <-> NADP(+) + 5,6-dihydrouracil  (intracellular)
   Genes: su(r) [Dsec_GM13670]

2. 5,6-Dihydrouracil amidohydrolase (MNXR1580_i), EC 3.5.2.2
   H2O + 5,6-dihydrouracil <-> H(+) + N-carbamoyl-beta-alaninate  (intracellular)
   Genes: CRMP [Dsec_GM10816]

3. N-Carbamoyl-beta-alanine amidohydrolase (MNXR5290_i), EC 3.5.1.6
   2 H(+) + H2O + N-carbamoyl-beta-alaninate <-> CO(2) + beta-alanine zwitterion + NH4(+)  (intracellular)
   Genes: pyd3 [Dsec_GM10462]

4. L-aspartate 1-carboxy-lyase (beta-alanine-forming) (MNXR855_i), EC 4.1.1.11, 4.1.1.15
   H(+) + L-aspartate(1-) <-> CO(2) + beta-alanine zwitterion  (intracellular)
   Genes: Gad1 [Dsec_GM14017] or b [Dsec_GM15264]

5. N-[(R)-4'-Phosphopantothenoyl]-L-cysteine carboxy-lyase (MNXR4382_i), EC 4.1.1.36
   H(+) + N-[(R)-4-phosphonatopantothenoyl]-L-cysteinate <-> CO(2) + D-pantetheine 4'-phosphate  (intracellular)
   Genes: Ppcdc [Dsec_GM15858]

6. ATP:pantothenate 4'-phosphotransferase (MNXR5843_i), EC 2.7.1.33, 2.7.1.34
   H(+) + D-pantetheine 4'-phosphate + ADP <-> pantetheine + ATP  (intracellular)
   Genes: LOC6613447 [Dsec_GM18528] or fbl [Dsec_GM22287]

7. ATP:pantetheine-4'-phosphate adenylyltransferase (MNXR4514_i), EC 2.7.7.3
   H(+) + ATP + D-pantetheine 4'-phosphate <-> diphosphate(3-) + 3'-dephospho-CoA(2-)  (intracellular)
   Genes: Ppat-Dpck [Dsec_GM13900]

8. ATP:dephospho-CoA 3'-phosphotransferase (MNXR1772_i), EC 2.7.1.24
   H(+) + CoA + ADP <-> ATP + 3'-dephospho-CoA(2-)  (intracellular)
   Genes: Ppat-Dpck [Dsec_GM13900]

9. Dephospho-CoA nucleotidohydrolase (MNXR1773_i), EC 3.6.1.9
   H2O + 3'-dephospho-CoA(2-) <-> 2 H(+) + AMP + D-pantetheine 4'-phosphate  (intracellular)
   Genes: Ppat-Dpck [Dsec_GM13900]

10. (R)-4'-Phosphopantothenate:L-cysteine ligase (MNXR4401_i), EC 6.3.2.5
   H(+) + diphosphate(3-) + AMP + N-[(R)-4-phosphonatopantothenoyl]-L-cysteinate <-> ATP + (R)-4'-phosphopantothenate + L-cysteine zwitterion  (intracellular)
   Genes: Ppcs [Dsec_GM10046]

11. (R)-4'-Phosphopantothenate:L-cysteine ligase (MNXR4400_i), EC 6.3.2.5
   (R)-4'-phosphopantothenate + L-cysteine zwitterion + CTP(3-) <-> H(+) + diphosphate(3-) + CMP + N-[(R)-4-phosphonatopantothenoyl]-L-cysteinate  (intracellular)
   Genes: Ppcs [Dsec_GM10046]

12. ATP:pantothenate 4'-phosphotransferase (MNXR15661_i), EC 2.7.1.33
   H(+) + N-[(R)-4-phosphonatopantothenoyl]-L-cysteinate + ADP <-> ATP + N-[(R)-pantothenoyl]-L-cysteinate  (intracellular)
   Genes: LOC6613447 [Dsec_GM18528] or fbl [Dsec_GM22287]

13. ATP:pantothenate 4'-phosphotransferase (MNXR4362_i), EC 2.7.1.33
   H(+) + (R)-4'-phosphopantothenate + ADP <-> ATP + (R)-pantothenate  (intracellular)
   Genes: LOC6613447 [Dsec_GM18528] or fbl [Dsec_GM22287]

14. 5,6-Dihydrouracil:NAD+ oxidoreductase (MNXR5810_i), EC 1.3.1.1
   H(+) + NADH(2-) + uracil <-> 5,6-dihydrouracil + NAD(+)  (intracellular)
   Genes: su(r) [Dsec_GM13670]

15. L-Valine:2-oxoglutarate aminotransferase (MNXR32586_i), EC 2.6.1.42, 2.6.1.6
   3-methyl-2-oxobutanoate + L-glutamate <-> L-valine zwitterion + 2-oxoglutarate  (intracellular)
   Genes: Bcat [Dsec_GM11632]